One subsystem of Gut microbiome atlas model msp_0310, a genome-scale metabolic model of Barnesiella sp. An22 (metagenomic species pangenome msp_0310): 11 reactions.
The model file names no subsystems; reactions are grouped by the subsystem or pathway that their identifiers have in BiGG, VMH, KEGG or MetaCyc, so a group may be only a fragment of its pathway.

reaction | equation | compartment | EC | gene rule | PMID
(S)-Malate:NADP+ oxidoreductase(oxaloacetate-decarboxylating) | NAD + L-Malate ⇌ NADH + CO2 + Pyruvate | cytosol | 1.1.1.38, 1.1.1.39, 1.1.1.40, 4.1.1.3 | - | -
ATP:pyruvate,water phosphotransferase | H2O + ATP + Pyruvate → Phosphate + AMP + Phosphoenolpyruvate + H+ | cytosol | 2.7.9.2 | - | -
ATP:pyruvate,orthophosphate phosphotransferase | PPi + AMP + Phosphoenolpyruvate → ATP + Phosphate + Pyruvate + H+ | cytosol | 2.7.9.1 | - | -
(S)-Malate:NADP+ oxidoreductase(oxaloacetate-decarboxylating) | NADP + L-Malate ⇌ NADPH + CO2 + Pyruvate | cytosol | 1.1.1.38, 1.1.1.39, 1.1.1.40, 4.1.1.3 | - | -
NTP:pyruvate O2-phosphotransferase | Phosphoenolpyruvate + NDP → Pyruvate + NTP | cytosol | 2.7.1.40 | - | -
Oxaloacetate carboxy-lyase | Oxaloacetate + H+ → CO2 + Pyruvate | cytosol | 4.1.1.3 | - | -
Acetyl adenylate:CoA ligase (AMP-forming) | CoA + Acetyl adenylate → AMP + Acetyl-CoA | cytosol | 6.2.1.1 | - | -
Acetyl-CoA hydrolase | H2O + Acetyl-CoA → CoA + Acetate + H+ | cytosol | 3.1.2.1 | - | -
Acetate:CoA ligase (AMP-forming) | PPi + Acetyl adenylate → ATP + Acetate + H+ | cytosol | 6.2.1.1 | - | -
S-(2-Hydroxyacyl)glutathione hydrolase | H2O + (R)-S-Lactoylglutathione → GSH + H+ + D-Lactate | cytosol | 3.1.2.6 | - | -
(R)-S-Lactoylglutathione methylglyoxal-lyase (isomerizing) | (R)-S-Lactoylglutathione → GSH + 2-Oxopropanal | cytosol | 4.4.1.5 | - | -

Subsystem: Pyruvate metabolism